Organism: Enterococcus rivorum. Proteins placed by automatic annotation (unreviewed entries).

Sub-pathway: CoA from (R)-pantothenate
Step 1 of 5: pantothenate kinase (EC 2.7.1.33). Genes: coaA (BCR26_01155, A0A1E5L1V6)
  (R)-pantothenate + ATP = (R)-4'-phosphopantothenate + ADP + H(+) [RHEA:16373]
Step 4 of 5: pantetheine-phosphate adenylyltransferase (EC 2.7.7.3). Genes: coaD (BCR26_12405, A0A1E5KXV4)
  (R)-4'-phosphopantetheine + ATP + H(+) = 3'-dephospho-CoA + diphosphate [RHEA:19801]
Step 5 of 5: dephospho-CoA kinase (EC 2.7.1.24). Genes: coaE (BCR26_11780, A0A1E5KY27)
  3'-dephospho-CoA + ATP = ADP + CoA + H(+) [RHEA:18245]

Pathway: coenzyme A biosynthesis (cofactor biosynthesis) in Enterococcus rivorum.
